Tyrosine metabolism - Ferrimonas lipolytica
KEGG pathway fes00350
Organism: Ferrimonas lipolytica (Prokaryotes > Bacteria > other Gammaproteobacteria > Ferrimonas)
The steps and any description are KEGG's general ones. This genome's genes are matched to them by orthology.
Class: Metabolism > Amino acid metabolism

Tyrosine degradation, tyrosine => homogentisate (module M00044, partly present)
1) L-Tyrosine <=> 3-(4-Hydroxyphenyl)pyruvate. L-Tyrosine + 2-Oxoglutarate <=> 3-(4-Hydroxyphenyl)pyruvate + L-Glutamate (R00734, EC 2.6.1.1, 2.6.1.9). Catalysed by aspartate aminotransferase: HER31_06790; histidinol-phosphate aminotransferase: HER31_06870, hisC (HER31_07620).
2) 3-(4-Hydroxyphenyl)pyruvate => Homogentisate. 3-(4-Hydroxyphenyl)pyruvate + Oxygen <=> Homogentisate + CO2 (R02521, EC 1.13.11.27). Catalysed by 4-hydroxyphenylpyruvate dioxygenase: hppD (HER31_02320).
3) Homogentisate => 4-Maleylacetoacetate. Homogentisate + Oxygen <=> 4-Maleylacetoacetate (R02519, EC 1.13.11.5). Catalysed by homogentisate 1,2-dioxygenase: HER31_07335.
4) 4-Maleylacetoacetate <=> 4-Fumarylacetoacetate (R03181, EC 5.2.1.2). Catalysed by maleylacetoacetate isomerase: maiA (HER31_02330).
5) 4-Fumarylacetoacetate => Acetoacetate + Fumarate. Acetoacetate + Fumarate <=> 4-Fumarylacetoacetate + H2O (R01364, EC 3.7.1.2). Catalysed by fumarylacetoacetate (FAA) hydrolase: HER31_02325.

Further reactions
* 2,4-Dihydroxyhept-2-enedioate => Succinate semialdehyde. Succinate semialdehyde + Pyruvate <=> 2,4-Dihydroxyhept-2-enedioate (R01647, EC 4.1.2.52). Catalysed by 4-hydroxy-2-oxoheptanedioate aldolase: HER31_11695.
* 3,4-Dihydroxyphenylethyleneglycol <=> 3,4-Dihydroxymandelaldehyde. 3,4-Dihydroxyphenylethyleneglycol + NAD+ <=> 3,4-Dihydroxymandelaldehyde + NADH + H+ (R04880, EC 1.1.1.1). Catalysed by S-(hydroxymethyl)glutathione dehydrogenase / alcohol dehydrogenase: HER31_01755; acetaldehyde dehydrogenase / alcohol dehydrogenase: adhE (HER31_07350); alcohol dehydrogenase: yiaY (HER31_02790).
